Path2Models BMID000000141272: Valine, leucine and isoleucine degradation
Organism: Nitrosopumilus maritimus (strain SCM1)
11 reactions and 11 genes.
The model assigns no subsystems; reactions are grouped by the KEGG pathway of their KEGG reaction, so a group may be only a fragment of its pathway. Arrows are two-way because the pipeline did not curate directions.

- H(+) + CoA + (3S)-3-hydroxy-3-methylglutaryl-CoA(5-) <-> acetoacetyl-CoA(4-) + H2O + acetyl-CoA(4-) in the intracellular. acetyl-CoA:acetoacetyl-CoA C-acetyltransferase (thioester-hydrolysing, carboxymethyl-forming) (EC 2.3.3.10, 4.1.3.5), encoded by NMAR_RS04425.
- CoA + acetoacetyl-CoA(4-) <-> 2 acetyl-CoA(4-) in the intracellular. Acetyl-CoA:acetyl-CoA C-acetyltransferase (EC 2.3.1.16, 2.3.1.9), encoded by NMAR_RS08720.
- succinyl-CoA(5-) <-> (R)-methylmalonyl-CoA(5-) in the intracellular. (R)-Methylmalonyl-CoA CoA-carbonylmutase (EC 5.4.99.2), encoded by NMAR_RS05115 or NMAR_RS05135.
- (R)-methylmalonyl-CoA(5-) <-> (S)-methylmalonyl-CoA(5-) in the intracellular. Methylmalonyl-CoA epimerase (EC 5.1.99.1), encoded by mce.
- H2O + L-isoleucine zwitterion + dioxygen <-> NH4(+) + hydrogen peroxide + (S)-3-methyl-2-oxovalerate in the intracellular. L-Isoleucine:oxygen oxidoreductase (deaminating) (EC 1.4.3.2), encoded by NMAR_RS00990 or NMAR_RS01310.
- 2-oxoglutarate + L-isoleucine zwitterion <-> (S)-3-methyl-2-oxovalerate + L-glutamate in the intracellular. L-Isoleucine:2-oxoglutarate aminotransferase (EC 2.6.1.42, 2.6.1.67), encoded by NMAR_RS00990 or NMAR_RS01310 or MetaCyc_GI3J_195_MONOMER or MetaCyc_GI3J_255_MONOMER.
- 3-methyl-2-oxobutanoate + L-glutamate <-> L-valine zwitterion + 2-oxoglutarate in the intracellular. L-Valine:2-oxoglutarate aminotransferase (EC 2.6.1.42, 2.6.1.6), encoded by NMAR_RS00990 or NMAR_RS01310 or MetaCyc_GI3J_195_MONOMER or MetaCyc_GI3J_255_MONOMER.
- 4-methyl-2-oxopentanoate + L-glutamate <-> L-leucine zwitterion + 2-oxoglutarate in the intracellular. L-Leucine:2-oxoglutarate aminotransferase (EC 2.6.1.42, 2.6.1.6, 2.6.1.67), encoded by NMAR_RS00990 or NMAR_RS01310 or MetaCyc_GI3J_195_MONOMER or MetaCyc_GI3J_255_MONOMER.
- H(+) + NADH(2-) + NH4(+) + 4-methyl-2-oxopentanoate <-> L-leucine zwitterion + H2O + NAD(+) in the intracellular. L-leucine:NAD+ oxidoreductase (deaminating) (EC 1.4.1.9), encoded by NMAR_RS00990 or NMAR_RS01310.
- H(+) + NADH(2-) + NH4(+) + 3-methyl-2-oxobutanoate <-> L-valine zwitterion + H2O + NAD(+) in the intracellular. L-Valine:NAD+ oxidoreductase(deaminating) (EC 1.4.1.23, 1.4.1.9), encoded by NMAR_RS00990 or NMAR_RS01310.
- H(+) + NADH(2-) + Enzyme N6-(lipoyl)lysine <-> dihydrolipoylprotein + NAD(+) in the intracellular. enzyme N6-(dihydrolipoyl)lysine:NAD+ oxidoreductase (EC 1.8.1.4), encoded by NMAR_RS02215 or NMAR_RS02220.